# Acarbose and validamycin biosynthesis - Providencia hangzhouensis
KEGG pathway phag00525
Organism: Providencia hangzhouensis (Prokaryotes > Bacteria > Enterobacteria > Providencia)
Projected from a reference pathway through KEGG orthologs, so not all of it need apply to this organism.
Class: Metabolism > Biosynthesis of other secondary metabolites

## Reactions
  D-Glucose 1-phosphate => dTDP-glucose. dTTP + D-Glucose 1-phosphate <=> Diphosphate + dTDP-glucose (R02328, EC 2.7.7.24). Catalysed by glucose-1-phosphate thymidylyltransferase: rfbA (PZ638_19585).
  dTDP-glucose => dTDP-4-oxo-6-deoxy-D-glucose. dTDP-glucose <=> dTDP-4-oxo-6-deoxy-D-glucose + H2O (R06513, EC 4.2.1.46). Catalysed by dTDP-glucose 4,6-dehydratase: rffG (PZ638_19590).

## Compounds on the reference map, across all species
D-Glucose 1-phosphate; dTDP-glucose; dTDP-4-amino-4,6-dideoxy-D-glucose; Acarbose; dTDP-4-oxo-6-deoxy-D-glucose; Validamycin A; 2-epi-5-epi-Valiolone; 2-epi-5-epi-Valiolone 7-phosphate; 5-epi-Valiolone 7-phosphate; 5-epi-Valiolone; 2-Keto-5-epi-valiolone; Valienone; Valienone 7-phosphate; Salbostatin; Cetoniacytone A; Validoxylamine A; alpha-D-Sedoheptulopyranose 7-phosphate; Acarbose 7IV-phosphate; 5-epi-Valiolol 7-phosphate; 1-epi-Valienol 7-phosphate; 1,7-Diphospho-1-epi-valienol; NDP-1-epi-valienol 7-phosphate; dTDP-acarviose-7-phosphate; 1-epi-Valienol 1-phosphate; NDP-1-epi-valienol; Salbostatin 6'-phosphate; Validamine 7-phosphate; Validone 7-phosphate; Validoxylamine A 7'-phosphate; 2-Amino-5-epi-valiolone; 2-Aminovalienone; Cetoniacytone B; Validamycin B; Valienol 1-phosphate; GDP-valienol; Valienol 7-phosphate

## Related pathways
  Pentose phosphate pathway; Amino sugar and nucleotide sugar metabolism
